UMP biosynthesis I in Chlorella ohadii
Subsystem of Chlorella Ohadii GEM (fayazsoleymani/c_ohadii_GEM), a genome-scale metabolic model of Chlorella ohadii. It holds 6 reactions and 6 genes.
The model file names no subsystems; reactions are grouped by the subsystem or pathway that their identifiers have in BiGG, VMH, KEGG or MetaCyc, so a group may be only a fragment of its pathway.

1. aspartate transcarbamylase;aspartate carbamoyltransferase (ASPCARBTRANS-RXN), EC 2.1.3.2
   carbamoyl phosphate [cytoplasm] + L-aspartate [cytoplasm] + 5.67909e-06 prot_KAI7837626.1 [0] -> N-carbamoyl-L-aspartate [cytoplasm] + phosphate [cytoplasm] + H+ [cytoplasm]
   Genes: KAI7835629.1

2. carbamoyl-phosphate synthetase;glutamine-dependent carbamoyl-phosphate synthase;carbamoyl-phosphate synthase (glutamine-hydrolysing);carbamoyl phosphate synthase;carbamoyl phosphate synthetase (arm_CARBPSYN-RXN), EC 6.3.5.5
   H2O [cytoplasm] + 2 ATP [cytoplasm] + L-glutamine [cytoplasm] + hydrogencarbonate [cytoplasm] -> pmet_CARBPSYN-RXN [0]
   Genes: KAI7835730.1 and KAI7841584.1

3. orotate phosphoribosyltransferase (OROPRIBTRANS-RXN_r), EC 2.4.2.10
   orotate + 5-phospho-alpha-D-ribose 1-diphosphate -> orotidine 5'-phosphate + diphosphate  (thylakoidPlastid)
   Genes: KAI7841353.1

4. orotidine-5'-phosphate decarboxylase;orotidine 5'-phosphate decarboxylase (OROTPDECARB-RXN), EC 4.1.1.23
   orotidine 5'-phosphate [thylakoidPlastid] + H+ [thylakoidPlastid] + 6.20961e-06 prot_KAI7838795.1 [0] -> CO2 [thylakoidPlastid] + UMP [thylakoidPlastid]
   Genes: KAI7841353.1

5. dihydroorotase;dihydrooratase (DIHYDROOROT-RXN_r), EC 3.5.2.3
   H+ + N-carbamoyl-L-aspartate -> (S)-dihydroorotate + H2O  (mitochondrion)
   Genes: KAI7841666.1

6. dihydroorotate dehydrogenase (DIHYDROOROTATE-DEHYDROGENASE-RXN), EC 1.3.5.2
   (S)-dihydroorotate + ETR-Quinones -> ETR-Quinols + orotate  (mitochondrion)
   Genes: KAI7835568.1